Thiamine metabolism - Achromobacter xylosoxidans A8
KEGG pathway axy00730
Organism: Achromobacter xylosoxidans A8 (Prokaryotes > Bacteria > Betaproteobacteria > Achromobacter)
Projected from a reference pathway through KEGG orthologs, so not all of it need apply to this organism.
Class: Metabolism > Metabolism of cofactors and vitamins

## Thiamine salvage pathway, HMP/HET => TMP (module M00899, complete in this genome)
1. 5-(2-Hydroxyethyl)-4-methylthiazole => 4-Methyl-5-(2-phosphooxyethyl)thiazole. ATP + 5-(2-Hydroxyethyl)-4-methylthiazole <=> ADP + 4-Methyl-5-(2-phosphooxyethyl)thiazole (R04448, EC 2.7.1.50). Catalysed by hydroxyethylthiazole kinase: thiM (AXYL_03923).
2. New starting compound: 4-Amino-5-hydroxymethyl-2-methylpyrimidine => 4-Amino-2-methyl-5-(phosphooxymethyl)pyrimidine. ATP + 4-Amino-5-hydroxymethyl-2-methylpyrimidine <=> ADP + 4-Amino-2-methyl-5-(phosphooxymethyl)pyrimidine (R03471, EC 2.7.1.49). Catalysed by hydroxymethylpyrimidine/phosphomethylpyrimidine kinase: thiD (AXYL_00505), AXYL_00602.
3. 4-Amino-2-methyl-5-(phosphooxymethyl)pyrimidine => 4-Amino-5-hydroxymethyl-2-methylpyrimidine diphosphate. ATP + 4-Amino-2-methyl-5-(phosphooxymethyl)pyrimidine <=> ADP + 4-Amino-5-hydroxymethyl-2-methylpyrimidine diphosphate (R04509, EC 2.7.4.7). Catalysed by hydroxymethylpyrimidine/phosphomethylpyrimidine kinase: thiD, AXYL_00602.
4. 4-Amino-5-hydroxymethyl-2-methylpyrimidine diphosphate + 4-Methyl-5-(2-phosphooxyethyl)thiazole => Thiamin monophosphate. 4-Amino-5-hydroxymethyl-2-methylpyrimidine diphosphate + 4-Methyl-5-(2-phosphooxyethyl)thiazole <=> Diphosphate + Thiamin monophosphate (R03223, EC 2.5.1.3). Catalysed by thiamine-phosphate pyrophosphorylase: thiE (AXYL_00601).

## Thiamine biosynthesis, prokaryotes, AIR (+ DXP/tyrosine) => TMP/TPP (module M00127, partly present)
1. Sulfur-carrier protein => Adenylyl-[sulfur-carrier protein]. Reaction R07459. No gene is listed for this step.
2. Adenylyl-[sulfur-carrier protein] => Thiocarboxy-[sulfur-carrier protein]. Reaction R07461. No gene is listed for this step.
3. New starting compound: L-Tyrosine => Iminoglycine. Reaction R10246. No gene is listed for this step.
4. 1-Deoxy-D-xylulose 5-phosphate + Iminoglycine + Thiocarboxy-[sulfur-carrier protein] => 2-[(2R,5Z)-2-Carboxy-4-methylthiazol-5(2H)-ylidene]ethyl phosphate. 1-Deoxy-D-xylulose 5-phosphate + Iminoglycine + Thiocarboxy-[sulfur-carrier protein] <=> 2-[(2R,5Z)-2-Carboxy-4-methylthiazol-5(2H)-ylidene]ethyl phosphate + Sulfur-carrier protein + 2 H2O (R10247, EC 2.8.1.10). Catalysed by thiazole synthase: AXYL_00506.
5. 2-[(2R,5Z)-2-Carboxy-4-methylthiazol-5(2H)-ylidene]ethyl phosphate => 2-(2-Carboxy-4-methylthiazol-5-yl)ethyl phosphate. Reaction R09977. No gene is listed for this step.
6. New starting compound: Aminoimidazole ribotide => 4-Amino-2-methyl-5-(phosphooxymethyl)pyrimidine. Aminoimidazole ribotide + S-Adenosyl-L-methionine <=> 4-Amino-2-methyl-5-(phosphooxymethyl)pyrimidine + 5'-Deoxyadenosine + L-Methionine + Formate + CO (R03472, EC 4.1.99.17). Catalysed by phosphomethylpyrimidine synthase: thiC (AXYL_06063).
7. 4-Amino-2-methyl-5-(phosphooxymethyl)pyrimidine => 4-Amino-5-hydroxymethyl-2-methylpyrimidine diphosphate. Reaction R04509 (thiD, AXYL_00602), as in step 3 of module M00899.
8. 4-Amino-5-hydroxymethyl-2-methylpyrimidine diphosphate + 2-(2-Carboxy-4-methylthiazol-5-yl)ethyl phosphate => Thiamin monophosphate. 4-Amino-5-hydroxymethyl-2-methylpyrimidine diphosphate + 2-(2-Carboxy-4-methylthiazol-5-yl)ethyl phosphate <=> Thiamin monophosphate + Diphosphate + CO2 (R10712, EC 2.5.1.3). Catalysed by thiamine-phosphate pyrophosphorylase: thiE.
9. Thiamin monophosphate => Thiamin diphosphate. ATP + Thiamin monophosphate <=> ADP + Thiamin diphosphate (R00617, EC 2.7.4.16). Catalysed by thiamine-monophosphate kinase: thiL (AXYL_05560).

## Further reactions
Thiamin monophosphate => Thiamine. Thiamin monophosphate + H2O <=> Thiamine + Orthophosphate (R02135, EC 3.1.3.100). Catalysed by ribosome biogenesis GTPase / thiamine phosphate phosphatase: rsgA (AXYL_01753).
Thiamin diphosphate => Thiamin monophosphate. Thiamin diphosphate + H2O <=> Thiamin monophosphate + Orthophosphate (R00615, EC 3.6.1.-). Catalysed by ribosome biogenesis GTPase / thiamine phosphate phosphatase: rsgA.
Thiamin diphosphate => Thiamin triphosphate. Thiamin diphosphate + ADP <=> Thiamin triphosphate + AMP (R11319, EC 2.7.4.3). Catalysed by adenylate kinase: adk (AXYL_04146).
Thiamine => 4-Amino-5-hydroxymethyl-2-methylpyrimidine + 5-(2-Hydroxyethyl)-4-methylthiazole. Thiamine + H2O <=> 4-Amino-5-hydroxymethyl-2-methylpyrimidine + 5-(2-Hydroxyethyl)-4-methylthiazole + H+ (R02133, EC 3.5.99.2). Catalysed by thiaminase (transcriptional activator TenA): AXYL_06210.
4-Amino-5-aminomethyl-2-methylpyrimidine => 4-Amino-5-hydroxymethyl-2-methylpyrimidine. 4-Amino-5-aminomethyl-2-methylpyrimidine + H2O <=> 4-Amino-5-hydroxymethyl-2-methylpyrimidine + Ammonia (R09993, EC 3.5.99.2). Catalysed by thiaminase (transcriptional activator TenA): AXYL_06210.
D-Glyceraldehyde 3-phosphate + Pyruvate => 1-Deoxy-D-xylulose 5-phosphate. Pyruvate + D-Glyceraldehyde 3-phosphate <=> 1-Deoxy-D-xylulose 5-phosphate + CO2 (R05636, EC 2.2.1.7). Catalysed by 1-deoxy-D-xylulose-5-phosphate synthase: dxs (AXYL_01834).
[Enzyme]-cysteine + L-Cysteine => [Enzyme]-S-sulfanylcysteine. [Enzyme]-cysteine + L-Cysteine <=> [Enzyme]-S-sulfanylcysteine + L-Alanine (R07460, EC 2.8.1.7). Catalysed by cysteine desulfurase: iscS (AXYL_03963).

## Modules complete in this genome
Thiamine salvage pathway, HMP/HET => TMP (M00899)
